fwgem Scytosiphon promiscuus MALE: heme b biosynthesis IV (Gram-positive bacteria)
Organism: Scytosiphon promiscuus
3 reactions and 5 genes.

- uroporphyrinogen-III + 4 H+ → coproporphyrinogen III + 4 CO2 in the cytosol. Uroporphyrinogen-III carboxy-lyase, encoded by (S_promiscuus_M_contig44_13508_1) or (S_promiscuus_M_contig36_11069_1) or (S_promiscuus_M_contig44_13505_1).
- coproporphyrinogen III + 3 dioxygen → coproporphyrin III + 3 hydrogen peroxide in the cytosol. RXN-17517, encoded by S_promiscuus_M_contig52_15354_1.
- coproporphyrin III + Fe2+ → Fe-coproporphyrin III + 2 H+ in the cytosol. RXN-17518, encoded by S_promiscuus_M_contig2_4989_1.

Genes: S_promiscuus_M_contig52_15354_1, S_promiscuus_M_contig2_4989_1, S_promiscuus_M_contig44_13508_1, S_promiscuus_M_contig36_11069_1, S_promiscuus_M_contig44_13505_1